External stimuli response > carbon dioxide > sensing and signalling > signal transducer kinase (CBC)
Secale cereale, MapMan bin assignment (PLAZA 5.0)

Identifier: 26.2.1.4
Parent bin: External stimuli response > carbon dioxide > sensing and signalling

Genes assigned to this bin (2):
- GWHGASIY005343
- GWHGASIY015291
